L-proline biosynthesis in Marinobacter adhaerens

Class: Amino-acid biosynthesis. Proteins placed by automatic annotation (unreviewed entries).

Sub-pathway: L-glutamate 5-semialdehyde from L-glutamate
Step 1 of 2: glutamate 5-kinase (EC 2.7.2.11). Genes: proB (HLV39_14190, A0A851HUG0)
  L-glutamate + ATP = L-glutamyl 5-phosphate + ADP [RHEA:14877]
Step 2 of 2: glutamate-5-semialdehyde dehydrogenase (EC 1.2.1.41). Genes: proA (HLV39_13180, A0A851HSR5)
  L-glutamate 5-semialdehyde + phosphate + NADP(+) = L-glutamyl 5-phosphate + NADPH + H(+) [RHEA:19541]

Sub-pathway: L-proline from L-glutamate 5-semialdehyde
Step 1 of 1: pyrroline-5-carboxylate reductase (EC 1.5.1.2). Genes: proC (HLV39_15220, A0A851I023)
  L-proline + NADP(+) = (S)-1-pyrroline-5-carboxylate + NADPH + 2 H(+) [RHEA:14109]
  L-proline + NAD(+) = (S)-1-pyrroline-5-carboxylate + NADH + 2 H(+) [RHEA:14105]
